A KEGG organism pathway
Organism: Solidesulfovibrio carbinolicus (Prokaryotes > Bacteria > Thermodesulfobacteriota > Solidesulfovibrio)
Projected from a reference pathway through KEGG orthologs, so not all of it need apply to this organism.

[Reactions]
D-Glucose 1-phosphate => dTDP-glucose. dTTP + D-Glucose 1-phosphate <=> Diphosphate + dTDP-glucose (R02328, EC 2.7.7.24). Catalysed by glucose-1-phosphate thymidylyltransferase: rfbA (C3Y92_03070).
dTDP-glucose => dTDP-4-oxo-6-deoxy-D-glucose. dTDP-glucose <=> dTDP-4-oxo-6-deoxy-D-glucose + H2O (R06513, EC 4.2.1.46). Catalysed by dTDP-glucose 4,6-dehydratase: rfbB (C3Y92_13080).

Name of this pathway: Acarbose and validamycin biosynthesis - Solidesulfovibrio carbinolicus
KEGG pathway dcb00525
Class: Metabolism > Biosynthesis of other secondary metabolites
